Organism: Pseudoduganella aquatica. Proteins placed by automatic annotation (unreviewed entries).

Sub-pathway: L-cysteine from L-serine
Step 2 of 2: cysteine synthase (EC 2.5.1.47). Genes: cysM (GTP77_08530, A0A7X4HA18), cysK (GTP77_03610, A0A7X4KL55)
  O-acetyl-L-serine + hydrogen sulfide = L-cysteine + acetate [RHEA:14829]

Pathway: L-cysteine biosynthesis (amino-acid biosynthesis) in Pseudoduganella aquatica.
